# Biosynthesis of unsaturated fatty acids - Garra rufa (doctor fish)
KEGG pathway grf01040
Organism: Garra rufa (doctor fish) (Eukaryotes > Animals > Fishes > Cypriniformes)
Projected from a reference pathway through KEGG orthologs, so not all of it need apply to this organism.
Class: Metabolism > Lipid metabolism

beta-Oxidation, peroxisome, VLCFA (module M00861, complete in this genome):
Step 1: (6Z,9Z,12Z,15Z,18Z,21Z)-Tetracosahexaenoyl-CoA => (2E,6Z,9Z,12Z,15Z,18Z,21Z)-Tetracosaheptaenoyl-CoA. (6Z,9Z,12Z,15Z,18Z,21Z)-Tetracosahexaenoyl-CoA + Oxygen <=> (2E,6Z,9Z,12Z,15Z,18Z,21Z)-Tetracosaheptaenoyl-CoA + Hydrogen peroxide (R07934, EC 1.3.3.6). Catalysed by acyl-CoA oxidase: acox3 (141330976), acox1 (141347475).
Step 2: (2E,6Z,9Z,12Z,15Z,18Z,21Z)-Tetracosaheptaenoyl-CoA => (3R,6Z,9Z,12Z,15Z,18Z,21Z)-3-Hydroxytetracosahexaenoyl-CoA. (3R,6Z,9Z,12Z,15Z,18Z,21Z)-3-Hydroxytetracosahexaenoyl-CoA <=> (2E,6Z,9Z,12Z,15Z,18Z,21Z)-Tetracosaheptaenoyl-CoA + H2O (R07935, EC 4.2.1.119). Catalysed by (3R)-3-hydroxyacyl-CoA dehydrogenase / 3a,7a,12a-trihydroxy-5b-cholest-24-enoyl-CoA hydratase / enoyl-CoA hydratase 2: hsd17b4 (141286649), 141286799.
Step 3: (3R,6Z,9Z,12Z,15Z,18Z,21Z)-3-Hydroxytetracosahexaenoyl-CoA => (6Z,9Z,12Z,15Z,18Z,21Z)-3-Oxotetracosahexaenoyl-CoA. (3R,6Z,9Z,12Z,15Z,18Z,21Z)-3-Hydroxytetracosahexaenoyl-CoA + NAD+ <=> (6Z,9Z,12Z,15Z,18Z,21Z)-3-Oxotetracosahexaenoyl-CoA + NADH + H+ (R07936, EC 1.1.1.-). Catalysed by (3R)-3-hydroxyacyl-CoA dehydrogenase / 3a,7a,12a-trihydroxy-5b-cholest-24-enoyl-CoA hydratase / enoyl-CoA hydratase 2: hsd17b4, 141286799.
Step 4: (6Z,9Z,12Z,15Z,18Z,21Z)-3-Oxotetracosahexaenoyl-CoA => (4Z,7Z,10Z,13Z,16Z,19Z)-Docosahexaenoyl-CoA. (4Z,7Z,10Z,13Z,16Z,19Z)-Docosahexaenoyl-CoA + Acetyl-CoA <=> CoA + (6Z,9Z,12Z,15Z,18Z,21Z)-3-Oxotetracosahexaenoyl-CoA (R07937, EC 2.3.1.16, 2.3.1.176). Catalysed by acetyl-CoA acyltransferase 1: acaa1 (141300142), 141300236; sterol carrier protein 2: scp2a (141343980).
Step 5: New starting compound: (6Z,9Z,12Z,15Z,18Z)-Tetracosapentaenoyl-CoA => (2E,6Z,9Z,12Z,15Z,18Z)-Tetracosahexaenoyl-CoA. (6Z,9Z,12Z,15Z,18Z)-Tetracosapentaenoyl-CoA + Oxygen <=> (2E,6Z,9Z,12Z,15Z,18Z)-Tetracosahexaenoyl-CoA + Hydrogen peroxide (R07950, EC 1.3.3.6). Catalysed by acyl-CoA oxidase: acox3, acox1.
Step 6: (2E,6Z,9Z,12Z,15Z,18Z)-Tetracosahexaenoyl-CoA => (3R,6Z,9Z,12Z,15Z,18Z)-3-Hydroxytetracosapentaenoyl-CoA. (3R,6Z,9Z,12Z,15Z,18Z)-3-Hydroxytetracosapentaenoyl-CoA <=> (2E,6Z,9Z,12Z,15Z,18Z)-Tetracosahexaenoyl-CoA + H2O (R07951, EC 4.2.1.119). Catalysed by (3R)-3-hydroxyacyl-CoA dehydrogenase / 3a,7a,12a-trihydroxy-5b-cholest-24-enoyl-CoA hydratase / enoyl-CoA hydratase 2: hsd17b4, 141286799.
Step 7: (3R,6Z,9Z,12Z,15Z,18Z)-3-Hydroxytetracosapentaenoyl-CoA => (6Z,9Z,12Z,15Z,18Z)-3-Oxotetracosapentaenoyl-CoA. (3R,6Z,9Z,12Z,15Z,18Z)-3-Hydroxytetracosapentaenoyl-CoA + NAD+ <=> (6Z,9Z,12Z,15Z,18Z)-3-Oxotetracosapentaenoyl-CoA + NADH + H+ (R07952, EC 1.1.1.-). Catalysed by (3R)-3-hydroxyacyl-CoA dehydrogenase / 3a,7a,12a-trihydroxy-5b-cholest-24-enoyl-CoA hydratase / enoyl-CoA hydratase 2: hsd17b4, 141286799.
Step 8: (6Z,9Z,12Z,15Z,18Z)-3-Oxotetracosapentaenoyl-CoA => (4Z,7Z,10Z,13Z,16Z)-Docosapentaenoyl-CoA. (4Z,7Z,10Z,13Z,16Z)-Docosapentaenoyl-CoA + Acetyl-CoA <=> CoA + (6Z,9Z,12Z,15Z,18Z)-3-Oxotetracosapentaenoyl-CoA (R07953, EC 2.3.1.16, 2.3.1.176). Catalysed by acetyl-CoA acyltransferase 1: acaa1, 141300236; sterol carrier protein 2: scp2a.

Further reactions:
* (4Z,7Z,10Z,13Z,16Z,19Z)-Docosahexaenoyl-CoA => (4Z,7Z,10Z,13Z,16Z,19Z)-Docosahexaenoic acid. (4Z,7Z,10Z,13Z,16Z,19Z)-Docosahexaenoyl-CoA + H2O <=> CoA + (4Z,7Z,10Z,13Z,16Z,19Z)-Docosahexaenoic acid (R08180, EC 3.1.2.2). Catalysed by acyl-coenzyme A thioesterase 1/2/4: 141283090, acot20 (141283286).
* Palmitoyl-CoA => Hexadecanoic acid. Palmitoyl-CoA + H2O <=> CoA + Hexadecanoic acid (R01274, EC 3.1.2.2). Catalysed by acyl-coenzyme A thioesterase 1/2/4: 141283090, acot20.
* Palmitoyl-CoA => 3-Oxostearoyl-CoA + CO2 + CoA. Malonyl-CoA + Palmitoyl-CoA <=> 3-Oxostearoyl-CoA + CoA + CO2 (R07758, EC 2.3.1.199). Catalysed by elongation of very long chain fatty acids protein 6: elovl6 (141288222), elovl6l (141326324).
* 3-Oxostearoyl-CoA + NADPH + H+ => NADP+ + 3-Hydroxyoctadecanoyl-CoA. 3-Oxostearoyl-CoA + NADPH + H+ <=> 3-Hydroxyoctadecanoyl-CoA + NADP+ (R07759, EC 1.1.1.330). Catalysed by 17beta-estradiol 17-dehydrogenase / very-long-chain 3-oxoacyl-CoA reductase: hsd17b12a (141301709), hsd17b12b (141331071), hsd20b2 (141335830).
* 3-Hydroxyoctadecanoyl-CoA => (2E)-Octadecenoyl-CoA. 3-Hydroxyoctadecanoyl-CoA <=> (2E)-Octadecenoyl-CoA + H2O (R07760, EC 4.2.1.134). Catalysed by very-long-chain (3R)-3-hydroxyacyl-CoA dehydratase: hacd1 (141331833), hacd4 (141332360), hacd2 (141340996), hacd3 (141345723).
* NADPH + H+ + (2E)-Octadecenoyl-CoA => Stearoyl-CoA. (2E)-Octadecenoyl-CoA + NADPH + H+ <=> Stearoyl-CoA + NADP+ (R07761, EC 1.3.1.93). Catalysed by very-long-chain enoyl-CoA reductase: tecrl2a (141300267), 141305397, tecra (141332728), tecrb (141336660), tecrl2b (141344780).
* Stearoyl-CoA => Oleoyl-CoA. Stearoyl-CoA + 2 Ferrocytochrome b5 + Oxygen + 2 H+ <=> Oleoyl-CoA + 2 Ferricytochrome b5 + 2 H2O (R02222, EC 1.14.19.1). Catalysed by stearoyl-CoA desaturase (Delta-9 desaturase): scd (141297580), scdb (141325306).
* Oleoyl-CoA => (9Z)-Octadecenoic acid. Oleoyl-CoA + H2O <=> CoA + (9Z)-Octadecenoic acid (R08176, EC 3.1.2.2). Catalysed by acyl-coenzyme A thioesterase 1/2/4: 141283090, acot20.
* Linoleoyl-CoA => gamma-Linolenoyl-CoA. Linoleoyl-CoA + 2 Ferrocytochrome b5 + Oxygen + 2 H+ <=> gamma-Linolenoyl-CoA + 2 Ferricytochrome b5 + 2 H2O (R03814, EC 1.14.19.3). Catalysed by acyl-CoA 6-desaturase (Delta-6 desaturase): fads2 (141301527).
* gamma-Linolenoyl-CoA => (6Z,9Z,12Z)-Octadecatrienoic acid. gamma-Linolenoyl-CoA + H2O <=> CoA + (6Z,9Z,12Z)-Octadecatrienoic acid (R08181, EC 3.1.2.2). Catalysed by acyl-coenzyme A thioesterase 1/2/4: 141283090, acot20.
* Linoleoyl-CoA => Linoleate. Linoleoyl-CoA + H2O <=> CoA + Linoleate (R08177, EC 3.1.2.2). Catalysed by acyl-coenzyme A thioesterase 1/2/4: 141283090, acot20.
* (9Z,12Z,15Z)-Octadecatrienoyl-CoA => (6Z,9Z,12Z,15Z)-Octadecatetraenoyl-CoA. (9Z,12Z,15Z)-Octadecatrienoyl-CoA + 2 Ferrocytochrome b5 + Oxygen + 2 H+ <=> (6Z,9Z,12Z,15Z)-Octadecatetraenoyl-CoA + 2 Ferricytochrome b5 + 2 H2O (R07933, EC 1.14.19.3). Catalysed by acyl-CoA 6-desaturase (Delta-6 desaturase): fads2.
* (9Z,12Z,15Z)-Octadecatrienoyl-CoA => (9Z,12Z,15Z)-Octadecatrienoic acid. (9Z,12Z,15Z)-Octadecatrienoyl-CoA + H2O <=> CoA + (9Z,12Z,15Z)-Octadecatrienoic acid (R08178, EC 3.1.2.2). Catalysed by acyl-coenzyme A thioesterase 1/2/4: 141283090, acot20.
* Oleoyl-CoA => (6Z,9Z)-Octadecadienoyl-CoA. Oleoyl-CoA + 2 Ferrocytochrome b5 + Oxygen + 2 H+ <=> (6Z,9Z)-Octadecadienoyl-CoA + 2 Ferricytochrome b5 + 2 H2O (R12167, EC 1.14.19.3). Catalysed by acyl-CoA 6-desaturase (Delta-6 desaturase): fads2.
* Stearoyl-CoA => Octadecanoic acid. Stearoyl-CoA + H2O <=> CoA + Octadecanoic acid (R08174, EC 3.1.2.2). Catalysed by acyl-coenzyme A thioesterase 1/2/4: 141283090, acot20.
* Eicosanoyl-CoA => Icosanoic acid. Eicosanoyl-CoA + H2O <=> CoA + Icosanoic acid (R08175, EC 3.1.2.2). Catalysed by acyl-coenzyme A thioesterase 1/2/4: 141283090, acot20.
* (9Z,12Z,15Z,18Z,21Z)-Tetracosapentaenoyl-CoA => (6Z,9Z,12Z,15Z,18Z,21Z)-Tetracosahexaenoyl-CoA. (9Z,12Z,15Z,18Z,21Z)-Tetracosapentaenoyl-CoA + 2 Ferrocytochrome b5 + Oxygen + 2 H+ <=> (6Z,9Z,12Z,15Z,18Z,21Z)-Tetracosahexaenoyl-CoA + 2 Ferricytochrome b5 + 2 H2O (R11110, EC 1.14.19.3). Catalysed by acyl-CoA 6-desaturase (Delta-6 desaturase): fads2.
* (9Z,12Z,15Z,18Z)-Tetracosatetraenoyl-CoA => (6Z,9Z,12Z,15Z,18Z)-Tetracosapentaenoyl-CoA. (9Z,12Z,15Z,18Z)-Tetracosatetraenoyl-CoA + 2 Ferrocytochrome b5 + Oxygen + 2 H+ <=> (6Z,9Z,12Z,15Z,18Z)-Tetracosapentaenoyl-CoA + 2 Ferricytochrome b5 + 2 H2O (R11111, EC 1.14.19.3). Catalysed by acyl-CoA 6-desaturase (Delta-6 desaturase): fads2.
* Icosenoyl-CoA => (8Z,11Z)-Icosadienoyl-CoA. Icosenoyl-CoA + 2 Ferrocytochrome b5 + Oxygen + 2 H+ <=> (8Z,11Z)-Icosadienoyl-CoA + 2 Ferricytochrome b5 + 2 H2O (R12168, EC 1.14.19.3). Catalysed by acyl-CoA 6-desaturase (Delta-6 desaturase): fads2.
* (11Z,14Z,17Z)-Icosatrienoyl-CoA => (8Z,11Z,14Z,17Z)-Icosatetraenoyl-CoA. (11Z,14Z,17Z)-Icosatrienoyl-CoA + 2 Ferrocytochrome b5 + Oxygen + 2 H+ <=> (8Z,11Z,14Z,17Z)-Icosatetraenoyl-CoA + 2 Ferricytochrome b5 + 2 H2O (R12170, EC 1.14.19.3). Catalysed by acyl-CoA 6-desaturase (Delta-6 desaturase): fads2.
* (5Z,8Z,11Z,14Z,17Z)-Icosapentaenoyl-CoA => (5Z,8Z,11Z,14Z,17Z)-Icosapentaenoic acid. (5Z,8Z,11Z,14Z,17Z)-Icosapentaenoyl-CoA + H2O <=> CoA + (5Z,8Z,11Z,14Z,17Z)-Icosapentaenoic acid (R08179, EC 3.1.2.2). Catalysed by acyl-coenzyme A thioesterase 1/2/4: 141283090, acot20.
* (11Z,14Z)-Icosadienoyl-CoA => 8,11,14-Eicosatrienoyl-CoA. (11Z,14Z)-Icosadienoyl-CoA + 2 Ferrocytochrome b5 + Oxygen + 2 H+ <=> 8,11,14-Eicosatrienoyl-CoA + 2 Ferricytochrome b5 + 2 H2O (R12171, EC 1.14.19.3). Catalysed by acyl-CoA 6-desaturase (Delta-6 desaturase): fads2.
* 8,11,14-Eicosatrienoyl-CoA => Dihomo-gamma-linolenate. 8,11,14-Eicosatrienoyl-CoA + H2O <=> CoA + Dihomo-gamma-linolenate (R08182, EC 3.1.2.2). Catalysed by acyl-coenzyme A thioesterase 1/2/4: 141283090, acot20.
* Arachidonyl-CoA => Arachidonate. Arachidonyl-CoA + H2O <=> CoA + Arachidonate (R08183, EC 3.1.2.2). Catalysed by acyl-coenzyme A thioesterase 1/2/4: 141283090, acot20.
* Palmitoyl-CoA => Sapienoyl-CoA. Palmitoyl-CoA + 2 Ferrocytochrome b5 + Oxygen + 2 H+ <=> Sapienoyl-CoA + 2 Ferricytochrome b5 + 2 H2O (R12172, EC 1.14.19.3). Catalysed by acyl-CoA 6-desaturase (Delta-6 desaturase): fads2.
* Palmitoyl-CoA => Palmitoleoyl-CoA. Palmitoyl-CoA + 2 Ferrocytochrome b5 + Oxygen + 2 H+ <=> Palmitoleoyl-CoA + 2 Ferricytochrome b5 + 2 H2O (R12173, EC 1.14.19.1). Catalysed by stearoyl-CoA desaturase (Delta-9 desaturase): scd, scdb.

Other genes on the map:
* elovl2 (141300917): elongation of very long chain fatty acids protein 2 [K10205; EC 2.3.1.199]
* elovl5 (141325526): elongation of very long chain fatty acids protein 5 [K10244; EC 2.3.1.199]
* elovl1a (141344083): elongation of very long chain fatty acids protein 1 [K10247; EC 2.3.1.199]
* elovl8b (141287130): elongation of very long chain fatty acids protein 4 [K10249; EC 2.3.1.199]
* 141287141: elongation of very long chain fatty acids protein 4 [K10249; EC 2.3.1.199]
* elovl4b (141290474): elongation of very long chain fatty acids protein 4 [K10249; EC 2.3.1.199]
* elovl4a (141342177): elongation of very long chain fatty acids protein 4 [K10249; EC 2.3.1.199]
* elovl8a (141343621): elongation of very long chain fatty acids protein 4 [K10249; EC 2.3.1.199]
* elovl7a (141286575): elongation of very long chain fatty acids protein 7 [K10250; EC 2.3.1.199]
* elovl7b (141299074): elongation of very long chain fatty acids protein 7 [K10250; EC 2.3.1.199]

Modules complete in this genome:
* Fatty acid elongation in endoplasmic reticulum (M00415)
* beta-Oxidation, peroxisome, VLCFA (M00861)
